Lysosome - Phaeodactylum tricornutum
KEGG pathway pti04142
Organism: Phaeodactylum tricornutum (Eukaryotes > Protists > Stramenopiles > Diatoms)
Projected from a reference pathway through KEGG orthologs, so not all of it need apply to this organism.
Class: Cellular Processes > Transport and catabolism

Lysosomes are membrane-delimited organelles in animal cells serving as the cell's main digestive compartment to which all sorts of macromolecules are delivered for degradation. They contain more than 40 hydrolases in an acidic environment (pH of about 5). After synthesis in the ER, lysosomal enzymes are decorated with mannose-6-phosphate residues, which are recognized by mannose-6-phosphate receptors in the trans-Golgi network. They are packaged into clathrin-coated vesicles and are transported to late endosomes. Substances for digestion are acquired by the lysosomes via a series of processes including endocytosis, phagocytosis, and autophagy.

## Genes
* CHC (PHATRDRAFT_54801): hypothetical protein [K04646]
* AP1alpha (PHATRDRAFT_54442): hypothetical protein [K11824]
* AP2mu (PHATRDRAFT_18142): hypothetical protein [K11826]
* AP2sigma (PHATRDRAFT_54935): hypothetical protein [K11827]
* AP3delta (PHATRDRAFT_54028): hypothetical protein [K12396]
* PHATRDRAFT_54789: hypothetical protein [K12397]
* AP3mu (PHATRDRAFT_18241): hypothetical protein [K12398]
* AP3sigma (PHATRDRAFT_14536): hypothetical protein [K12399]
* PHATR_13511: hypothetical protein [K12391]
* PtAP1/2beta (PHATRDRAFT_bd1735): hypothetical protein [K12392]
* AP1mu (PHATRDRAFT_54375): hypothetical protein [K12393]
* AP1sigma (PHATRDRAFT_36149): hypothetical protein [K12394]
* PHATRDRAFT_16891: hypothetical protein [K12400]
* AP4mu (PHATRDRAFT_45284): hypothetical protein [K12402]
* AP4sigma (PHATRDRAFT_54718): hypothetical protein [K12403]
* PHATRDRAFT_48698: hypothetical protein [K12389]
* PHATRDRAFT_17936: hypothetical protein [K18467]
* PHATR_43830: vacuolar protein sorting-associated protein 35 [K18468]
* PHATRDRAFT_12113: hypothetical protein [K18466]
* Rab7 (PHATRDRAFT_51199): hypothetical protein [K07897; EC 3.6.5.2]
* PHATRDRAFT_27923: hypothetical protein [K02145; EC 7.1.2.2]
* PHATRDRAFT_24978: hypothetical protein [K02147]
* PHATRDRAFT_55482: det3-like protein [K02148]
* PHATRDRAFT_51058: hypothetical protein [K02149]
* PHATRDRAFT_29711: hypothetical protein [K02150]
* PHATRDRAFT_31133: hypothetical protein [K02151]
* PHATR_44050: hypothetical protein [K02152]
* PHATRDRAFT_43023: hypothetical protein [K02144]
* PHATRDRAFT_28794: hypothetical protein [K02154]
* PHATRDRAFT_11649: hypothetical protein [K03661]
* PHATRDRAFT_15145: hypothetical protein [K02155]
* PHATRDRAFT_21882: hypothetical protein [K02155]
* PHATRDRAFT_22609: hypothetical protein [K02155]
* PHATRDRAFT_23706: hypothetical protein [K02155]
* PHATRDRAFT_29011: hypothetical protein [K02155]
* PHATR_21030: hypothetical protein [K02146]
* PHATRDRAFT_16798: hypothetical protein [K08515]
* SybA (PHATRDRAFT_17683): hypothetical protein [K08515]
* SybD (PHATRDRAFT_45601): hypothetical protein [K08515]
* PHATRDRAFT_13157: hypothetical protein [K07955]
* PHATRDRAFT_43038: hypothetical protein [K20179]
* PHATRDRAFT_47275: hypothetical protein [K20180]
* PHATR_44037: hypothetical protein [K20181]
* PHATRDRAFT_42975: hypothetical protein [K20182]
* PHATRDRAFT_46588: hypothetical protein [K20183]
* PHATRDRAFT_45316: hypothetical protein [K20184]
* PHATRDRAFT_21660: hypothetical protein [K07203; EC 2.7.11.1]
* PHATR_18549: hypothetical protein [K07204]
* PHATRDRAFT_36142: hypothetical protein [K08266]
* PHATRDRAFT_49017: hypothetical protein [K11137]
* PHATRDRAFT_45873: hypothetical protein [K20403]
* PHATR_21147: hypothetical protein [K16185]
* PHATRDRAFT_14103: hypothetical protein [K16186]
* PHATRDRAFT_17372: hypothetical protein [K04370]
* PHATRDRAFT_32860: hypothetical protein [K16344]
* PHATRDRAFT_48755: hypothetical protein [K27947]
* PHATRDRAFT_9639: hypothetical protein [K22913; EC 3.1.3.-]
* PHATRDRAFT_35250: hypothetical protein [K12307]
* PHATRDRAFT_44480: hypothetical protein [K12307]
* PHATRDRAFT_52412: channel voltage activated chloride channel [K05016]
* PHATRDRAFT_40517: hypothetical protein [K14209]
* PHATRDRAFT_45824: hypothetical protein [K14209]
* PHATRDRAFT_49568: hypothetical protein [K14209]
* PHATR_10247: hypothetical protein [K12386]
* PHATRDRAFT_20026: hypothetical protein [K05656]
* PHATRDRAFT_11204: hypothetical protein [K13289; EC 3.4.16.5]
* PHATR_18551: hypothetical protein [K13289; EC 3.4.16.5]
* PHATRDRAFT_25433: hypothetical protein [K01365; EC 3.4.22.15]
* PHATRDRAFT_43432: hypothetical protein [K08568; EC 3.4.18.1]
* PHATRDRAFT_4741: hypothetical protein [K08568; EC 3.4.18.1]
* PHATRDRAFT_4936: hypothetical protein [K08568; EC 3.4.18.1]
* PHATRDRAFT_54536: hypothetical protein [K01201; EC 3.2.1.45]
* PHATRDRAFT_29821: hypothetical protein [K01206; EC 3.2.1.51]
* PHATRDRAFT_48865: hypothetical protein [K01206; EC 3.2.1.51]
* PHATRDRAFT_49563: hypothetical protein [K12373; EC 3.2.1.52]
* PHATRDRAFT_42934: arylsulfatase [K01135; EC 3.1.6.12]
* PHATR_10454: hypothetical protein [K01074; EC 3.1.2.22]
